Organism: Streptomyces cinnamoneus. Proteins placed by automatic annotation (unreviewed entries).

Other members. Genes: lspA (BLA24_00690, A0A2G1XQI3)

Pathway: lipoprotein biosynthesis (signal peptide cleavage) (protein modification) in Streptomyces cinnamoneus.
